Cell cycle organisation > DNA replication > telomere replication
Triticum turgidum, MapMan bin assignment (PLAZA 5.0)

Identifier: 13.2.5
Parent bin: Cell cycle organisation > DNA replication
Child terms with annotated genes: Cell cycle organisation > DNA replication > telomere replication > telomerase ribonucleoprotein complex (6); Cell cycle organisation > DNA replication > telomere replication > telomere integrity maintenance complex (9); Cell cycle organisation > DNA replication > telomere replication > telomeric dsDNA-binding protein (20)

Cell cycle organisation > DNA replication > telomere replication > telomerase ribonucleoprotein complex (6):
TRITD2Av1G200510, TRITD2Bv1G164630, TRITD6Av1G192440, TRITD6Bv1G183470, TRITD7Av1G075170, TRITD7Bv1G050840

Cell cycle organisation > DNA replication > telomere replication > telomere integrity maintenance complex (9):
TRITD1Av1G226540, TRITD1Bv1G224660, TRITD2Av1G134160, TRITD2Bv1G125450, TRITD3Av1G266070, TRITD3Av1G266090, TRITD3Av1G266140, TRITD3Bv1G260280, TRITD5Bv1G119680

Cell cycle organisation > DNA replication > telomere replication > telomeric dsDNA-binding protein (20):
TRITD6Av1G220060, TRITD3Bv1G279380, TRITD2Av1G018830, TRITD7Av1G044060, TRITD4Bv1G127290, TRITD7Av1G215470, TRITD3Bv1G228210, TRITD7Bv1G217370, TRITD3Bv1G219150, TRITD7Bv1G164900, TRITD3Av1G283350, TRITD6Bv1G220560, TRITD4Av1G043840, TRITD7Bv1G218380, TRITD2Bv1G024930, TRITD7Bv1G017340, TRITD6Bv1G215930, TRITD7Av1G215510, TRITD2Av1G014180, TRITD3Av1G238370
